Organism: Manihot esculenta
Source: MapMan bin assignment (MapMan store resource 540)

Genes assigned to this bin (1):
- LOC110601372 (pentatricopeptide repeat-containing protein At5g66520)

MapMan bin: RNA processing > organelle machinery > RNA modification > C-to-U RNA editing > PPR-type RNA editing factor activities > RNA editing factor (CREF7)
Identifier: 16.6.2.2.4.34
Parent bin: RNA processing > organelle machinery > RNA modification > C-to-U RNA editing > PPR-type RNA editing factor activities
